Pathway: Homologous recombination - Sturnus vulgaris (common starling)
KEGG pathway svg03440
Organism: Sturnus vulgaris (common starling) (Eukaryotes > Animals > Birds > Passeriformes)
Projected from a reference pathway through KEGG orthologs, so not all of it need apply to this organism.
Class: Genetic Information Processing > Replication and repair

Homologous recombination (HR) is essential for the accurate repair of DNA double-strand breaks (DSBs), potentially lethal lesions. HR takes place in the late S-G2 phase of the cell cycle and involves the generation of a single-stranded region of DNA, followed by strand invasion, formation of a Holliday junction, DNA synthesis using the intact strand as a template, branch migration and resolution. It is investigated that RecA/Rad51 family proteins play a central role. The breast cancer susceptibility protein Brca2 and the RecQ helicase BLM (Bloom syndrome mutated) are tumor suppressors that maintain genome integrity, at least in part, through HR.

Interactions and regulation (reference wiring, genes placed by orthology)
* Key: -> activation, -| inhibition, => induced expression, =| repressed expression, --- binding, -+- dissociation, ..> indirect effect, -/- lost interaction, ... state change.
* ATM phosphorylates BRCA1
* BRCA1 --- BRIP1; BARD1; RBBP8; PALB2; ABRAXAS1
* BRCA1 is linked to BRCA2 and SEM1 (relation type not given)
* RBBP8 --- MRE11
* BRIP1 --- TOPBP1
* BRCA2 --- SEM1
* PALB2 --- BRCA2
* RAD50 --- MRE11; RBBP8
* RAD50 is linked to NBN (relation type not given)
* BABAM1 --- BABAM2; BRCC3; ABRAXAS1
* BABAM1 is linked to UIMC1 (relation type not given)
* SYCP3 -| BRCA2

Genes
* PNPT1 (106865202): polyribonucleotide nucleotidyltransferase 1, mitochondrial [K00962; EC 2.7.7.8]
* CDK1 (106856764): cyclin-dependent kinase 1 [K02087; EC 2.7.11.22, 2.7.11.23]
* MCM5 (106861088): DNA replication licensing factor MCM5 [K02209; EC 5.6.2.3]
* MCM4 (106851971): DNA replication licensing factor MCM4 [K02212; EC 5.6.2.3]
* CHEK1 (106860748): serine/threonine-protein kinase Chk1 [K02216; EC 2.7.11.1]
* POLD2 (106862419): DNA polymerase delta subunit 2 isoform X1 [K02328]
* MCM2 (106850222): DNA replication licensing factor MCM2 [K02540; EC 5.6.2.3]
* MCM3 (106851149): DNA replication licensing factor MCM3 [K02541; EC 5.6.2.3]
* MCM6 (106849902): DNA replication licensing factor MCM6 [K02542; EC 5.6.2.3]
* RAD1 (106852765): cell cycle checkpoint protein RAD1 [K02830; EC 3.1.11.2]
* SSBP1 (106864274): LOW QUALITY PROTEIN: single-stranded DNA-binding protein, mitochondrial [K03111]
* TOP3A (106850127): DNA topoisomerase 3-alpha [K03165; EC 5.6.2.1]
* TOP3B (106864858): DNA topoisomerase 3-beta-1 [K03165; EC 5.6.2.1]
* POLD3 (106860717): DNA polymerase delta subunit 3 [K03504]
* POLD4 (106854707): DNA polymerase delta subunit 4 [K03505]
* RAD51 (106854788): DNA repair protein RAD51 homolog 1 [K04482]
* ATM (106854003): serine-protein kinase ATM [K04728; EC 2.7.11.1]
* ATR (106854171): serine/threonine-protein kinase ATR isoform X1 [K06640; EC 2.7.11.1]
* CHEK2 (106852403): serine/threonine-protein kinase Chk2 [K06641; EC 2.7.11.1]
* RAD17 (106861532): cell cycle checkpoint protein RAD17 [K06662]
* RPA1 (106853413): replication protein A 70 kDa DNA-binding subunit [K07466]
* MLH1 (106862573): DNA mismatch repair protein Mlh1 isoform X1 [K08734]
* MSH6 (106853904): DNA mismatch repair protein Msh6 [K08737]
* BRCA2 (106861406): LOW QUALITY PROTEIN: breast cancer type 2 susceptibility protein [K08775]
* SLX4 (106862894): structure-specific endonuclease subunit SLX4 [K10484]
* UBE2N (106861006): ubiquitin-conjugating enzyme E2 N [K10580; EC 2.3.2.23]
* HERC2 (106863144): E3 ubiquitin-protein ligase HERC2 isoform X1 [K10595; EC 2.3.2.26]
* BRCA1 (106858689): breast cancer type 1 susceptibility protein isoform X1 [K10605; EC 2.3.2.27]
* RAD18 (106851771): E3 ubiquitin-protein ligase RAD18 isoform X1 [K10627; EC 2.3.2.27]
* RNF8 (106854243): E3 ubiquitin-protein ligase RNF8 [K10667; EC 2.3.2.27]
* BARD1 (106856545): BRCA1-associated RING domain protein 1 [K10683]
* UBE2V2 (106851959): ubiquitin-conjugating enzyme E2 variant 2 [K10704]
* UBE2V1 (106853073): ubiquitin-conjugating enzyme E2 variant 1 [K10704]
* TOPBP1 (106854478): DNA topoisomerase 2-binding protein 1 isoform X1 [K10728]
* RPA2 (106856108): replication protein A 32 kDa subunit [K10739]
* RPA3 (106854515): replication protein A 14 kDa subunit [K10740]
* DNA2 (106857327): DNA replication ATP-dependent helicase\/nuclease DNA2 [K10742; EC 5.6.2.3, 3.1.-.-]
* EXO1 (106858493): exonuclease 1 [K10746; EC 3.1.-.-]
* MRE11 (106853974): double-strand break repair protein MRE11A isoform X1 [K10865]
* RAD50 (106853857): DNA repair protein RAD50 isoform X1 [K10866; EC 3.6.-.-]
* NBN (106849863): nibrin isoform X1 [K10867]
* RAD51B (106849044): DNA repair protein RAD51 homolog 2 [K10869]
* RAD51C (106853425): DNA repair protein RAD51 homolog 3 isoform X1 [K10870]
* RAD51D (106853353): DNA repair protein RAD51 homolog 4 isoform X1 [K10871]
* RAD52 (106849418): DNA repair protein RAD52 homolog [K10873]
* RAD54L (106850592): DNA repair and recombination protein RAD54-like [K10875; EC 5.6.2.-]
* RAD54B (106860703): DNA repair and recombination protein RAD54B [K10877; EC 5.6.2.-]
* XRCC2 (106850698): DNA repair protein XRCC2 isoform X1 [K10879]
* XRCC3 (106850521): DNA repair protein XRCC3 [K10880]
* SEM1 (106854524): 26S proteasome complex subunit DSS1 [K10881]
* EME1 (106854344): crossover junction endonuclease EME1 [K10882; EC 3.1.22.-]
* FANCM (106858935): LOW QUALITY PROTEIN: Fanconi anemia group M protein [K10896]
* PALB2 (106859286): partner and localizer of BRCA2 [K10897]
* WRN (106858335): Werner syndrome ATP-dependent helicase isoform X1 [K10900; EC 5.6.2.4]
* BLM (106860103): Bloom syndrome protein [K10901; EC 5.6.2.4]
* RECQL5 (106860982): ATP-dependent DNA helicase Q5 [K10902; EC 5.6.2.4]
* HUS1 (106853781): checkpoint protein HUS1 [K10903]
* ATRIP (106849255): ATR-interacting protein [K10905]
* RMI1 (106848892): recQ-mediated genome instability protein 1 [K10990]
* RAD9A (106854684): cell cycle checkpoint control protein RAD9A [K10994; EC 3.1.11.2]
* RTEL1 (106851740): regulator of telomere elongation helicase 1 [K11136; EC 5.6.2.3]
* H2AZ1 (106852576): histone H2A.Z isoform X1 [K11251]
* PDS5A (106850036): sister chromatid cohesion protein PDS5 [K11267]
* PDS5B (106861412): sister chromatid cohesion protein PDS5 [K11267]
* H1-0 (106858535): histone H5 [K11275]
* 106863080: histone H1.03 [K11275]
* 106863099: histone H1 [K11275]
* BRCC3 (106853695): lys-63-specific deubiquitinase BRCC36 [K11864; EC 3.4.19.-]
* BABAM2 (106853794): BRCA1-A complex subunit BRE [K12173]
* 106864140: structure-specific endonuclease subunit SLX1-like [K15078; EC 3.6.1.-]
* PIF1 (106850694): ATP-dependent DNA helicase PIF1 [K15255; EC 5.6.2.3]
* GEN1 (106865094): flap endonuclease GEN homolog 1 [K15338; EC 3.1.-.-]
* BRIP1 (106856076): Fanconi anemia group J protein isoform X1 [K15362; EC 5.6.2.3]
* RMI2 (106864964): recQ-mediated genome instability protein 2 [K15365]
* PIAS4 (106859725): E3 SUMO-protein ligase PIAS4 [K16065; EC 2.3.2.27]
* SYCP3 (106853636): synaptonemal complex protein 3 [K19528]
* RBBP8 (106850169): DNA endonuclease RBBP8 [K20773; EC 3.1.-.-]
* ABRAXAS1 (106854852): BRCA1-A complex subunit Abraxas isoform X1 [K20774]
* UIMC1 (106852979): BRCA1-A complex subunit RAP80 isoform X1 [K20775]
* BABAM1 (106857032): BRISC and BRCA1-A complex member 1 [K20776]
* RNF168 (106849659): E3 ubiquitin-protein ligase RNF168 [K20779; EC 2.3.2.31]
* TP53BP1 (106860125): tumor suppressor p53-binding protein 1 [K20915]
* NSMCE2 (106860582): E3 SUMO-protein ligase NSE2-like [K22756; EC 2.3.2.-]
* FIGNL1 (106850778): fidgetin-like protein 1 [K22766; EC 5.6.2.-]
* SMC5 (106862612): structural maintenance of chromosomes protein 5 [K22803]
* SMC6 (106865093): structural maintenance of chromosomes protein 6 [K22804]
* SPIDR (106851949): DNA repair-scaffolding protein [K22806]
* NSMCE1 (106859307): non-structural maintenance of chromosomes element 1 homolog isoform X1 [K22817; EC 2.3.2.27]
* 106864401: melanoma-associated antigen G1-like [K22823]
* NSMCE4A (106859504): non-structural maintenance of chromosomes element 4 homolog A [K22825]
* ZSWIM7 (106853310): zinc finger SWIM domain-containing protein 7 [K25770]
* SLF1 (106857462): SMC5-SMC6 complex localization factor protein 1 isoform X1 [K26126]
* SLF2 (106857603): SMC5-SMC6 complex localization factor protein 2 [K26127]
